Galactose metabolism in Fusarium oligoseptatum

Class: Carbohydrate metabolism. Proteins placed by automatic annotation (unreviewed entries).

Member: galactokinase (EC 2.7.1.6). Genes: CEP52_009732 (A0A428TBV8)
  alpha-D-galactose + ATP = alpha-D-galactose 1-phosphate + ADP + H(+) [RHEA:13553]
Member: UDP-glucose--hexose-1-phosphate uridylyltransferase (EC 2.7.7.12). Genes: CEP52_001430 (A0A428UIW9)
  alpha-D-galactose 1-phosphate + UDP-alpha-D-glucose = alpha-D-glucose 1-phosphate + UDP-alpha-D-galactose [RHEA:13989]
Member: UDP-glucose 4-epimerase (EC 5.1.3.2). Genes: CEP52_001467 (A0A428UJ44)
  UDP-alpha-D-glucose = UDP-alpha-D-galactose [RHEA:22168]
